Dimethylallyl diphosphate biosynthesis in Steatornis caripensis

Class: Isoprenoid biosynthesis. Proteins placed by automatic annotation (unreviewed entries).

Sub-pathway: dimethylallyl diphosphate from isopentenyl diphosphate
Step 1 of 1: isopentenyl-diphosphate Delta-isomerase (EC 5.3.3.2). Genes: Idi1 (STECAR_R09716, A0A7K6W002)
  isopentenyl diphosphate = dimethylallyl diphosphate [RHEA:23284]
